# Ascorbate and aldarate metabolism - Microlunatus sp. Gsoil 973
KEGG pathway micg00053
Organism: Microlunatus sp. Gsoil 973 (Prokaryotes > Bacteria > Actinomycetota > Microlunatus)
Projected from a reference pathway through KEGG orthologs, so not all of it need apply to this organism.
Class: Metabolism > Carbohydrate metabolism

## Reactions
- UDP-glucose => UDP-glucuronate. UDP-glucose + H2O + 2 NAD+ <=> UDP-glucuronate + 2 NADH + 2 H+ (R00286, EC 1.1.1.22). Catalysed by UDPglucose 6-dehydrogenase: GJV80_15000, GJV80_22665.
- L-Gulonate <=> L-Gulono-1,4-lactone. L-Gulono-1,4-lactone + H2O <=> L-Gulonate (R02933, EC 3.1.1.17). Catalysed by gluconolactonase: GJV80_15795.
- L-Ribulose 5-phosphate <=> D-Xylulose 5-phosphate (R05850, EC 5.1.3.4). Catalysed by L-ribulose-5-phosphate 4-epimerase: GJV80_21225.
- L-Galactose => L-Galactono-1,4-lactone. L-Galactose + NAD+ <=> L-Galactono-1,4-lactone + NADH + H+ (R07675, EC 1.1.1.122). Catalysed by D-threo-aldose 1-dehydrogenase: GJV80_12490.
- D-Glucuronolactone <=> D-Glucarate. D-Glucuronolactone + NAD+ + 2 H2O <=> D-Glucarate + NADH + H+ (R02957, EC 1.2.1.3). Catalysed by aldehyde dehydrogenase (NAD+): GJV80_22760.
- D-Glucarate <=> 5-Dehydro-4-deoxy-D-glucarate. D-Glucarate <=> 5-Dehydro-4-deoxy-D-glucarate + H2O (R02752, EC 4.2.1.40). Catalysed by glucarate dehydratase: GJV80_02000.
- 5-Dehydro-4-deoxy-D-glucarate <=> 2,5-Dioxopentanoate. 5-Dehydro-4-deoxy-D-glucarate <=> 2,5-Dioxopentanoate + H2O + CO2 (R02279, EC 4.2.1.41). Catalysed by 5-dehydro-4-deoxyglucarate dehydratase: kdgD (GJV80_02005).
- 2,5-Dioxopentanoate <=> 2-Oxoglutarate. 2,5-Dioxopentanoate + NADP+ + H2O <=> 2-Oxoglutarate + NADPH + H+ (R00264, EC 1.2.1.3). Catalysed by aldehyde dehydrogenase (NAD+): GJV80_22760.
- D-Glucarate <=> 2-Dehydro-3-deoxy-D-glucarate. D-Glucarate <=> 2-Dehydro-3-deoxy-D-glucarate + H2O (R08056, EC 4.2.1.40). Catalysed by glucarate dehydratase: GJV80_02000.
- 2-Dehydro-3-deoxy-L-arabinonate <=> 2,5-Dioxopentanoate. 2-Dehydro-3-deoxy-L-arabinonate <=> 2,5-Dioxopentanoate + H2O (R02278, EC 4.2.1.43). Catalysed by 2-keto-3-deoxy-L-arabinonate dehydratase: GJV80_08325.
- D-Galactarate <=> 5-Dehydro-4-deoxy-D-glucarate. D-Galactarate <=> 5-Dehydro-4-deoxy-D-glucarate + H2O (R05608, EC 4.2.1.42). Catalysed by L-talarate/galactarate dehydratase: GJV80_21615.
